Organism: Pelolinea submarina. Proteins placed by automatic annotation (unreviewed entries).

Sub-pathway: L-histidine from 5-phospho-alpha-D-ribose 1-diphosphate
Step 1 of 9: ATP phosphoribosyltransferase (EC 2.4.2.17). Genes: hisG (DFR64_0528, A0A347ZTW7)
  1-(5-phospho-beta-D-ribosyl)-ATP + diphosphate = 5-phospho-alpha-D-ribose 1-diphosphate + ATP [RHEA:18473]
Step 2 of 9: phosphoribosyl-ATP diphosphatase (EC 3.6.1.31). Genes: hisE (DFR64_0536, A0A3E0AG89)
  1-(5-phospho-beta-D-ribosyl)-ATP + H2O = 1-(5-phospho-beta-D-ribosyl)-5'-AMP + diphosphate + H(+) [RHEA:22828]
Step 3 of 9: phosphoribosyl-AMP cyclohydrolase (EC 3.5.4.19); phosphoribosyl-ATP diphosphatase (EC 3.6.1.31). Genes: hisI (DFR64_0535, A0A3E0AG84)
  1-(5-phospho-beta-D-ribosyl)-5'-AMP + H2O = 1-(5-phospho-beta-D-ribosyl)-5-[(5-phospho-beta-D-ribosylamino)methylideneamino]imidazole-4-carboxamide [RHEA:20049]
  1-(5-phospho-beta-D-ribosyl)-ATP + H2O = 1-(5-phospho-beta-D-ribosyl)-5'-AMP + diphosphate + H(+) [RHEA:22828]
Step 4 of 9: 1-(5-phosphoribosyl)-5-[(5-phosphoribosylamino)methylideneamino]imidazole-4-carboxamide isomerase (EC 5.3.1.16). Genes: hisA (DFR64_0533, A0A347ZTW2)
  1-(5-phospho-beta-D-ribosyl)-5-[(5-phospho-beta-D-ribosylamino)methylideneamino]imidazole-4-carboxamide = 5-[(5-phospho-1-deoxy-D-ribulos-1-ylimino)methylamino]-1-(5-phospho-beta-D-ribosyl)imidazole-4-carboxamide [RHEA:15469]
Step 5 of 9: imidazole glycerol-phosphate synthase (EC 4.3.2.10). Genes: hisF (DFR64_0534, A0A347ZTW1)
  5-[(5-phospho-1-deoxy-D-ribulos-1-ylimino)methylamino]-1-(5-phospho-beta-D-ribosyl)imidazole-4-carboxamide + L-glutamine = D-erythro-1-(imidazol-4-yl)glycerol 3-phosphate + 5-amino-1-(5-phospho-beta-D-ribosyl)imidazole-4-carboxamide + L-glutamate + H(+) [RHEA:24793]
Step 5 of 9: imidazole glycerol-phosphate synthase (EC 4.3.2.10); glutaminase (EC 3.5.1.2). Genes: hisH (DFR64_0532, A0A347ZTW3)
  5-[(5-phospho-1-deoxy-D-ribulos-1-ylimino)methylamino]-1-(5-phospho-beta-D-ribosyl)imidazole-4-carboxamide + L-glutamine = D-erythro-1-(imidazol-4-yl)glycerol 3-phosphate + 5-amino-1-(5-phospho-beta-D-ribosyl)imidazole-4-carboxamide + L-glutamate + H(+) [RHEA:24793]
  L-glutamine + H2O = L-glutamate + NH4(+) [RHEA:15889]
Step 6 of 9: imidazoleglycerol-phosphate dehydratase (EC 4.2.1.19). Genes: hisB (DFR64_0531, A0A347ZTW4)
  D-erythro-1-(imidazol-4-yl)glycerol 3-phosphate = 3-(imidazol-4-yl)-2-oxopropyl phosphate + H2O [RHEA:11040]
Step 7 of 9: histidinol-phosphate transaminase (EC 2.6.1.9). Genes: hisC (DFR64_0530, A0A3E0AGA8)
  L-histidinol phosphate + 2-oxoglutarate = 3-(imidazol-4-yl)-2-oxopropyl phosphate + L-glutamate [RHEA:23744]
Step 9 of 9: histidinol dehydrogenase (EC 1.1.1.23). Genes: hisD (DFR64_0529, A0A347ZTW6)
  L-histidinol + 2 NAD(+) + H2O = L-histidine + 2 NADH + 3 H(+) [RHEA:20641]

Pathway: L-histidine biosynthesis (amino-acid biosynthesis) in Pelolinea submarina.
